Lanosterol biosynthesis in Pelusios castaneus

Class: Terpene metabolism. Proteins placed by automatic annotation (unreviewed entries).

Sub-pathway: lanosterol from farnesyl diphosphate
Step 1 of 3: squalene synthase (EC 2.5.1.21). Genes: ENSPCEG00000007489.1 (A0A8C8VI49)
  2 (2E,6E)-farnesyl diphosphate + NADPH + H(+) = squalene + 2 diphosphate + NADP(+) [RHEA:32295]
  2 (2E,6E)-farnesyl diphosphate + NADH + H(+) = squalene + 2 diphosphate + NAD(+) [RHEA:32299]
  presqualene diphosphate + NADH + H(+) = squalene + diphosphate + NAD(+) [RHEA:22228]
  presqualene diphosphate + NADPH + H(+) = squalene + diphosphate + NADP(+) [RHEA:22232]
  2 (2E,6E)-farnesyl diphosphate = presqualene diphosphate + diphosphate [RHEA:22672]
Step 1 of 3: squalene synthase (EC 2.5.1.21). Genes: ENSPCEG00000007489.1 (A0A8C8RTC9)
  2 (2E,6E)-farnesyl diphosphate + NADH + H(+) = squalene + 2 diphosphate + NAD(+) [RHEA:32299]
  2 (2E,6E)-farnesyl diphosphate + NADPH + H(+) = squalene + 2 diphosphate + NADP(+) [RHEA:32295]
  presqualene diphosphate + NADH + H(+) = squalene + diphosphate + NAD(+) [RHEA:22228]
  2 (2E,6E)-farnesyl diphosphate = presqualene diphosphate + diphosphate [RHEA:22672]
  presqualene diphosphate + NADPH + H(+) = squalene + diphosphate + NADP(+) [RHEA:22232]
Step 2 of 3: squalene monooxygenase (EC 1.14.14.17). Genes: ENSPCEG00000001014.1 (A0A8C8R7A9), ENSPCEG00000004651.1 (A0A8C8VGF2)
  squalene + reduced [NADPH--hemoprotein reductase] + O2 = (S)-2,3-epoxysqualene + oxidized [NADPH--hemoprotein reductase] + H2O + H(+) [RHEA:25282]
